Regulon: ORGLA01G0057600 targets (part 2 of 2)
Species: Oryza glaberrima
Database: PlantRegMap

Genes with the motif in their promoter, continued:
EPlOGLG00000031163, EPlOGLG00000031170, EPlOGLG00000031181, EPlOGLG00000031182, EPlOGLG00000031221, EPlOGLG00000031271, EPlOGLG00000031358, EPlOGLG00000031366, EPlOGLG00000031369, EPlOGLG00000031378, EPlOGLG00000031382, EPlOGLG00000031426, EPlOGLG00000031439, EPlOGLG00000031479, EPlOGLG00000031564, EPlOGLG00000031592, EPlOGLG00000031707, EPlOGLG00000031873, EPlOGLG00000031880, EPlOGLG00000032008, EPlOGLG00000032043, EPlOGLG00000032061, EPlOGLG00000032063, EPlOGLG00000032154, EPlOGLG00000032155,
EPlOGLG00000032302, EPlOGLG00000032334, EPlOGLG00000032335, EPlOGLG00000032538, EPlOGLG00000032754, EPlOGLG00000032778, EPlOGLG00000032783, EPlOGLG00000032802, EPlOGLG00000032822, EPlOGLG00000032853, EPlOGLG00000032873, EPlOGLG00000032970, EPlOGLG00000032978, EPlOGLG00000032995, EPlOGLG00000033027, EPlOGLG00000033045, EPlOGLG00000033079, EPlOGLG00000033130, EPlOGLG00000033132, EPlOGLG00000033290, EPlOGLG00000033298, EPlOGLG00000033345, EPlOGLG00000033348, EPlOGLG00000033351, EPlOGLG00000033354,
EPlOGLG00000033363, EPlOGLG00000033391, EPlOGLG00000033424, EPlOGLG00000033457, EPlOGLG00000033461, EPlOGLG00000033478, EPlOGLG00000033505, EPlOGLG00000033514, EPlOGLG00000033532, EPlOGLG00000033704, EPlOGLG00000033705, EPlOGLG00000033788, EPlOGLG00000033833, EPlOGLG00000033894, EPlOGLG00000033968, EPlOGLG00000033969, EPlOGLG00000033989, EPlOGLG00000034045, EPlOGLG00000034227, EPlOGLG00000034246, EPlOGLG00000034312, EPlOGLG00000034383, EPlOGLG00000034506, EPlOGLG00000034568, EPlOGLG00000034585,
EPlOGLG00000034610, EPlOGLG00000034611, EPlOGLG00000034613, EPlOGLG00000034661, EPlOGLG00000034698, EPlOGLG00000034852, EPlOGLG00000034886, EPlOGLG00000034940, EPlOGLG00000034971, EPlOGLG00000034974, EPlOGLG00000035002, EPlOGLG00000035034, EPlOGLG00000035045, EPlOGLG00000035049, EPlOGLG00000035138, EPlOGLG00000035141, EPlOGLG00000035223, EPlOGLG00000035226, EPlOGLG00000035277, EPlOGLG00000035282, EPlOGLG00000035482, EPlOGLG00000035518, EPlOGLG00000035607, EPlOGLG00000035608, EPlOGLG00000035647,
EPlOGLG00000035696, EPlOGLG00000035713, EPlOGLG00000035719, EPlOGLG00000035774, EPlOGLG00000035829, EPlOGLG00000035909, EPlOGLG00000036113, EPlOGLG00000036161, EPlOGLG00000036178, EPlOGLG00000036201, EPlOGLG00000036203, EPlOGLG00000036227, EPlOGLG00000036252, EPlOGLG00000036326, EPlOGLG00000036532, EPlOGLG00000036541, EPlOGLG00000036545, EPlOGLG00000036638, EPlOGLG00000036661, EPlOGLG00000036682, EPlOGLG00000036699, EPlOGLG00000036737, EPlOGLG00000036801, EPlOGLG00000036953, EPlOGLG00000036998,
EPlOGLG00000037100, EPlOGLG00000037113, EPlOGLG00000037260, EPlOGLG00000037264, EPlOGLG00000037305, EPlOGLG00000037350, EPlOGLG00000037383, EPlOGLG00000037397, EPlOGLG00000037401, EPlOGLG00000037465, EPlOGLG00000037466, EPlOGLG00000037490, EPlOGLG00000037595, EPlOGLG00000037789, EPlOGLG00000037818, EPlOGLG00000037861, EPlOGLG00000037902, EPlOGLG00000037906, EPlOGLG00000037938, EPlOGLG00000037969, EPlOGLG00000038013, EPlOGLG00000038060, EPlOGLG00000038281, EPlOGLG00000038296, EPlOGLG00000038310,
EPlOGLG00000038320, EPlOGLG00000038339, EPlOGLG00000038348, EPlOGLG00000038413, EPlOGLG00000038450, EPlOGLG00000038506, EPlOGLG00000038569, EPlOGLG00000038572, EPlOGLG00000038623, EPlOGLG00000038688, EPlOGLG00000038712, EPlOGLG00000038740, EPlOGLG00000038742, EPlOGLG00000038766, EPlOGLG00000038808, EPlOGLG00000038851, EPlOGLG00000038857, EPlOGLG00000038863, EPlOGLG00000038872, EPlOGLG00000038927, EPlOGLG00000038933, EPlOGLG00000038943, EPlOGLG00000038956, EPlOGLG00000038988, EPlOGLG00000039038,
EPlOGLG00000039039, EPlOGLG00000039048, EPlOGLG00000039147, EPlOGLG00000039211, EPlOGLG00000039213, EPlOGLG00000039227, EPlOGLG00000039233, EPlOGLG00000039239, EPlOGLG00000039257, EPlOGLG00000039318, EPlOGLG00000039336, EPlOGLG00000039339, EPlOGLG00000039408, EPlOGLG00000039432, EPlOGLG00000039494, EPlOGLG00000039511, EPlOGLG00000039546, EPlOGLG00000039582, EPlOGLG00000039584, EPlOGLG00000039677, EPlOGLG00000039685, EPlOGLG00000039699, EPlOGLG00000039746, EPlOGLG00000039886, EPlOGLG00000039900,
EPlOGLG00000039923, EPlOGLG00000039961, EPlOGLG00000039982, EPlOGLG00000040046, EPlOGLG00000040067, EPlOGLG00000040159, EPlOGLG00000040254, EPlOGLG00000040292, EPlOGLG00000040442, EPlOGLG00000040450, EPlOGLG00000040471, EPlOGLG00000040477, EPlOGLG00000040549, EPlOGLG00000040558, EPlOGLG00000040563, EPlOGLG00000040613, EPlOGLG00000040631, EPlOGLG00000040632, EPlOGLG00000040635, EPlOGLG00000040708, EPlOGLG00000040716, EPlOGLG00000040728, EPlOGLG00000040741, EPlOGLG00000040855, EPlOGLG00000040886,
EPlOGLG00000040890, EPlOGLG00000040944, EPlOGLG00000040953, EPlOGLG00000040962, EPlOGLG00000040964, EPlOGLG00000040970, EPlOGLG00000041018, EPlOGLG00000041027, EPlOGLG00000041065, EPlOGLG00000041085, EPlOGLG00000041138, ORGLA01G0003100, ORGLA01G0012200, ORGLA01G0013600, ORGLA01G0015700, ORGLA01G0016200, ORGLA01G0038100, ORGLA01G0039600, ORGLA01G0041400, ORGLA01G0047800, ORGLA01G0052100, ORGLA01G0054500, ORGLA01G0056600, ORGLA01G0059300, ORGLA01G0061600,
ORGLA01G0082400, ORGLA01G0082900, ORGLA01G0094900, ORGLA01G0096100, ORGLA01G0099700, ORGLA01G0101600, ORGLA01G0105500, ORGLA01G0108000, ORGLA01G0117200, ORGLA01G0117700, ORGLA01G0118200, ORGLA01G0127200, ORGLA01G0130600, ORGLA01G0131100, ORGLA01G0133500, ORGLA01G0134700, ORGLA01G0135700, ORGLA01G0146200, ORGLA01G0162600, ORGLA01G0163300, ORGLA01G0169900, ORGLA01G0178100, ORGLA01G0180300, ORGLA01G0188600, ORGLA01G0190000,
ORGLA01G0194600, ORGLA01G0196500, ORGLA01G0200400, ORGLA01G0208600, ORGLA01G0224100, ORGLA01G0226500, ORGLA01G0236300, ORGLA01G0239000, ORGLA01G0245900, ORGLA01G0246300, ORGLA01G0251600, ORGLA01G0254500, ORGLA01G0260900, ORGLA01G0275800, ORGLA01G0287100, ORGLA01G0297700, ORGLA01G0306300, ORGLA01G0312600, ORGLA01G0317300, ORGLA01G0320100, ORGLA01G0328700, ORGLA01G0333000, ORGLA01G0338000, ORGLA01G0338600, ORGLA01G0340300,
ORGLA01G0348800, ORGLA01G0359600, ORGLA01G0361900, ORGLA01G0364400, ORGLA01G0378300, ORGLA01G0380700, ORGLA01G0382500, ORGLA01G0388100, ORGLA01G0391300, ORGLA01G0407700, ORGLA01G0407800, ORGLA01G0407900, ORGLA02G0009400, ORGLA02G0012400, ORGLA02G0012800, ORGLA02G0015400, ORGLA02G0023200, ORGLA02G0024500, ORGLA02G0025400, ORGLA02G0025700, ORGLA02G0033500, ORGLA02G0038200, ORGLA02G0041600, ORGLA02G0046200, ORGLA02G0049400,
ORGLA02G0056700, ORGLA02G0060000, ORGLA02G0066100, ORGLA02G0073300, ORGLA02G0076200, ORGLA02G0085700, ORGLA02G0090800, ORGLA02G0096800, ORGLA02G0100400, ORGLA02G0101000, ORGLA02G0102800, ORGLA02G0104800, ORGLA02G0110600, ORGLA02G0111500, ORGLA02G0115400, ORGLA02G0116400, ORGLA02G0118700, ORGLA02G0144700, ORGLA02G0146300, ORGLA02G0148200, ORGLA02G0151100, ORGLA02G0161200, ORGLA02G0167400, ORGLA02G0174700, ORGLA02G0176700,
ORGLA02G0177800, ORGLA02G0178900, ORGLA02G0190300, ORGLA02G0193200, ORGLA02G0202500, ORGLA02G0215700, ORGLA02G0218600, ORGLA02G0220800, ORGLA02G0223300, ORGLA02G0224200, ORGLA02G0226500, ORGLA02G0236000, ORGLA02G0245900, ORGLA02G0248800, ORGLA02G0268200, ORGLA02G0268300, ORGLA02G0270400, ORGLA02G0277900, ORGLA02G0279600, ORGLA02G0280500, ORGLA02G0282200, ORGLA02G0289400, ORGLA02G0301600, ORGLA02G0304600, ORGLA02G0312000,
ORGLA02G0318500, ORGLA02G0328000, ORGLA02G0328400, ORGLA02G0328700, ORGLA02G0332000, ORGLA02G0334000, ORGLA02G0344100, ORGLA02G0348400, ORGLA02G0351600, ORGLA02G0356500, ORGLA03G0000800, ORGLA03G0005100, ORGLA03G0008900, ORGLA03G0009600, ORGLA03G0011100, ORGLA03G0011800, ORGLA03G0012100, ORGLA03G0018000, ORGLA03G0020300, ORGLA03G0022800, ORGLA03G0023900, ORGLA03G0024000, ORGLA03G0027700, ORGLA03G0028100, ORGLA03G0032800,
ORGLA03G0035600, ORGLA03G0038000, ORGLA03G0038800, ORGLA03G0039000, ORGLA03G0050000, ORGLA03G0052500, ORGLA03G0057900, ORGLA03G0058100, ORGLA03G0058500, ORGLA03G0065500, ORGLA03G0070000, ORGLA03G0075900, ORGLA03G0089900, ORGLA03G0093100, ORGLA03G0096300, ORGLA03G0100600, ORGLA03G0106500, ORGLA03G0119000, ORGLA03G0124500, ORGLA03G0125800, ORGLA03G0132300, ORGLA03G0141600, ORGLA03G0142800, ORGLA03G0152700, ORGLA03G0168700,
ORGLA03G0171600, ORGLA03G0171800, ORGLA03G0172200, ORGLA03G0178200, ORGLA03G0179000, ORGLA03G0180500, ORGLA03G0184500, ORGLA03G0191400, ORGLA03G0198400, ORGLA03G0210600, ORGLA03G0216500, ORGLA03G0227400, ORGLA03G0229500, ORGLA03G0237700, ORGLA03G0248300, ORGLA03G0249100, ORGLA03G0252600, ORGLA03G0256300, ORGLA03G0263000, ORGLA03G0268600, ORGLA03G0279200, ORGLA03G0284300, ORGLA03G0290600, ORGLA03G0310300, ORGLA03G0312800,
ORGLA03G0320800, ORGLA03G0329800, ORGLA03G0331900, ORGLA03G0337900, ORGLA03G0338700, ORGLA03G0361800, ORGLA03G0371600, ORGLA03G0373600, ORGLA03G0375400, ORGLA03G0376500, ORGLA03G0384900, ORGLA03G0400900, ORGLA03G0415000, ORGLA03G0416000, ORGLA04G0000300, ORGLA04G0005200, ORGLA04G0011000, ORGLA04G0023600, ORGLA04G0024900, ORGLA04G0030400, ORGLA04G0031700, ORGLA04G0031800, ORGLA04G0032600, ORGLA04G0045300, ORGLA04G0047900,
ORGLA04G0062900, ORGLA04G0064700, ORGLA04G0072700, ORGLA04G0073500, ORGLA04G0077200, ORGLA04G0078300, ORGLA04G0080200, ORGLA04G0084600, ORGLA04G0092600, ORGLA04G0095600, ORGLA04G0098100, ORGLA04G0098700, ORGLA04G0099700, ORGLA04G0103400, ORGLA04G0112900, ORGLA04G0116000, ORGLA04G0119200, ORGLA04G0120300, ORGLA04G0121600, ORGLA04G0127800, ORGLA04G0133800, ORGLA04G0134900, ORGLA04G0136800, ORGLA04G0137800, ORGLA04G0141400,
ORGLA04G0148700, ORGLA04G0157200, ORGLA04G0163000, ORGLA04G0163900, ORGLA04G0176300, ORGLA04G0183800, ORGLA04G0188100, ORGLA04G0190000, ORGLA04G0197600, ORGLA04G0213200, ORGLA04G0219900, ORGLA04G0221500, ORGLA04G0224400, ORGLA04G0225400, ORGLA04G0234100, ORGLA04G0234200, ORGLA04G0236400, ORGLA04G0244900, ORGLA04G0250900, ORGLA04G0251800, ORGLA04G0254700, ORGLA04G0262100, ORGLA04G0262300, ORGLA04G0262600, ORGLA04G0263100,
ORGLA04G0272400, ORGLA04G0273400, ORGLA04G0279800, ORGLA05G0008200, ORGLA05G0009400, ORGLA05G0013900, ORGLA05G0016300, ORGLA05G0017500, ORGLA05G0026400, ORGLA05G0028000, ORGLA05G0032000, ORGLA05G0035300, ORGLA05G0050500, ORGLA05G0050700, ORGLA05G0057300, ORGLA05G0063700, ORGLA05G0073200, ORGLA05G0079500, ORGLA05G0080200, ORGLA05G0085500, ORGLA05G0095800, ORGLA05G0112100, ORGLA05G0117100, ORGLA05G0124700, ORGLA05G0136600,
ORGLA05G0146300, ORGLA05G0155900, ORGLA05G0156300, ORGLA05G0165500, ORGLA05G0170300, ORGLA05G0170700, ORGLA05G0171800, ORGLA05G0172200, ORGLA05G0178300, ORGLA05G0178600, ORGLA05G0183600, ORGLA05G0186500, ORGLA05G0189500, ORGLA05G0189600, ORGLA05G0192400, ORGLA05G0192700, ORGLA05G0207300, ORGLA05G0211300, ORGLA05G0214400, ORGLA05G0219400, ORGLA05G0222300, ORGLA05G0225900, ORGLA05G0230200, ORGLA05G0235300, ORGLA05G0240300,
ORGLA05G0241600, ORGLA06G0009000, ORGLA06G0009200, ORGLA06G0017100, ORGLA06G0018100, ORGLA06G0023700, ORGLA06G0027600, ORGLA06G0028700, ORGLA06G0044700, ORGLA06G0044800, ORGLA06G0044900, ORGLA06G0045200, ORGLA06G0046600, ORGLA06G0052200, ORGLA06G0052600, ORGLA06G0057300, ORGLA06G0058900, ORGLA06G0060000, ORGLA06G0073800, ORGLA06G0077400, ORGLA06G0078500, ORGLA06G0079500, ORGLA06G0081700, ORGLA06G0086900, ORGLA06G0089000,
ORGLA06G0090700, ORGLA06G0091900, ORGLA06G0097500, ORGLA06G0098200, ORGLA06G0099400, ORGLA06G0102200, ORGLA06G0113100, ORGLA06G0114400, ORGLA06G0114700, ORGLA06G0118600, ORGLA06G0119800, ORGLA06G0120500, ORGLA06G0124100, ORGLA06G0125100, ORGLA06G0128000, ORGLA06G0129400, ORGLA06G0140200, ORGLA06G0141100, ORGLA06G0141700, ORGLA06G0155300, ORGLA06G0166200, ORGLA06G0172600, ORGLA06G0178600, ORGLA06G0178900, ORGLA06G0179300,
ORGLA06G0179500, ORGLA06G0179900, ORGLA06G0184200, ORGLA06G0185200, ORGLA06G0187700, ORGLA06G0192700, ORGLA06G0199300, ORGLA06G0199500, ORGLA06G0203500, ORGLA06G0205700, ORGLA06G0221000, ORGLA06G0236300, ORGLA06G0241000, ORGLA06G0243700, ORGLA06G0251200, ORGLA06G0258900, ORGLA06G0261200, ORGLA06G0272800, ORGLA06G0274500, ORGLA06G0274600, ORGLA06G0274700, ORGLA06G0277100, ORGLA06G0281500, ORGLA06G0285400, ORGLA06G0288000,
ORGLA06G0297200, ORGLA06G0301200, ORGLA07G0000500, ORGLA07G0015100, ORGLA07G0016200, ORGLA07G0020500, ORGLA07G0021400, ORGLA07G0026100, ORGLA07G0026400, ORGLA07G0029000, ORGLA07G0031800, ORGLA07G0034300, ORGLA07G0034400, ORGLA07G0039300, ORGLA07G0042400, ORGLA07G0043000, ORGLA07G0048400, ORGLA07G0050200, ORGLA07G0051300, ORGLA07G0053100, ORGLA07G0057400, ORGLA07G0062500, ORGLA07G0066400, ORGLA07G0067900, ORGLA07G0077300,
ORGLA07G0078300, ORGLA07G0080000, ORGLA07G0084300, ORGLA07G0090700, ORGLA07G0094000, ORGLA07G0097900, ORGLA07G0099200, ORGLA07G0105000, ORGLA07G0106100, ORGLA07G0109600, ORGLA07G0113000, ORGLA07G0113200, ORGLA07G0116300, ORGLA07G0121700, ORGLA07G0132200, ORGLA07G0133000, ORGLA07G0133200, ORGLA07G0149000, ORGLA07G0149200, ORGLA07G0151400, ORGLA07G0153200, ORGLA07G0154200, ORGLA07G0166900, ORGLA07G0170600, ORGLA07G0188500,
ORGLA07G0191700, ORGLA07G0196700, ORGLA07G0202600, ORGLA07G0205300, ORGLA07G0210800, ORGLA07G0211700, ORGLA07G0219000, ORGLA07G0220600, ORGLA07G0224500, ORGLA07G0238100, ORGLA07G0240900, ORGLA07G0248000, ORGLA07G0253300, ORGLA07G0258400, ORGLA07G0259100, ORGLA07G0263300, ORGLA07G0264800, ORGLA07G0267600, ORGLA08G0001700, ORGLA08G0001900, ORGLA08G0003700, ORGLA08G0006500, ORGLA08G0009400, ORGLA08G0009900, ORGLA08G0027100,
ORGLA08G0027500, ORGLA08G0028100, ORGLA08G0037500, ORGLA08G0040800, ORGLA08G0042400, ORGLA08G0049000, ORGLA08G0050900, ORGLA08G0052000, ORGLA08G0055400, ORGLA08G0058400, ORGLA08G0058500, ORGLA08G0074400, ORGLA08G0074500, ORGLA08G0081100, ORGLA08G0086200, ORGLA08G0088300, ORGLA08G0091000, ORGLA08G0092900, ORGLA08G0094600, ORGLA08G0102200, ORGLA08G0119700, ORGLA08G0128200, ORGLA08G0129000, ORGLA08G0129600, ORGLA08G0130000,
ORGLA08G0130100, ORGLA08G0153000, ORGLA08G0158700, ORGLA08G0174300, ORGLA08G0174600, ORGLA08G0180300, ORGLA08G0187800, ORGLA08G0194900, ORGLA08G0200900, ORGLA08G0211600, ORGLA08G0215900, ORGLA08G0221300, ORGLA08G0228800, ORGLA08G0233100, ORGLA09G0007500, ORGLA09G0009100, ORGLA09G0016600, ORGLA09G0028400, ORGLA09G0030100, ORGLA09G0032300, ORGLA09G0032500, ORGLA09G0036500, ORGLA09G0042600, ORGLA09G0048000, ORGLA09G0048800,
ORGLA09G0049700, ORGLA09G0064900, ORGLA09G0067900, ORGLA09G0070800, ORGLA09G0084000, ORGLA09G0093000, ORGLA09G0098300, ORGLA09G0103300, ORGLA09G0104900, ORGLA09G0122700, ORGLA09G0127200, ORGLA09G0129500, ORGLA09G0131800, ORGLA09G0132200, ORGLA09G0137700, ORGLA09G0141800, ORGLA09G0148100, ORGLA09G0148900, ORGLA09G0150900, ORGLA09G0151300, ORGLA09G0151800, ORGLA09G0156900, ORGLA09G0157000, ORGLA09G0157700, ORGLA09G0159100,
ORGLA09G0165600, ORGLA09G0171200, ORGLA09G0175300, ORGLA09G0175400, ORGLA10G0003000, ORGLA10G0010600, ORGLA10G0010800, ORGLA10G0013400, ORGLA10G0015000, ORGLA10G0015100, ORGLA10G0015900, ORGLA10G0016300, ORGLA10G0017300, ORGLA10G0018100, ORGLA10G0021800, ORGLA10G0035400, ORGLA10G0035600, ORGLA10G0044500, ORGLA10G0049800, ORGLA10G0053800, ORGLA10G0064500, ORGLA10G0064800, ORGLA10G0068700, ORGLA10G0072900, ORGLA10G0075800,
ORGLA10G0076300, ORGLA10G0080300, ORGLA10G0087100, ORGLA10G0104800, ORGLA10G0129900, ORGLA10G0131200, ORGLA10G0131800, ORGLA10G0136500, ORGLA10G0137400, ORGLA10G0142700, ORGLA10G0147600, ORGLA10G0150000, ORGLA10G0164800, ORGLA11G0001000, ORGLA11G0001200, ORGLA11G0001600, ORGLA11G0002000, ORGLA11G0002100, ORGLA11G0014800, ORGLA11G0015300, ORGLA11G0024000, ORGLA11G0036600, ORGLA11G0037800, ORGLA11G0047700, ORGLA11G0050100,
ORGLA11G0061800, ORGLA11G0062500, ORGLA11G0064700, ORGLA11G0072800, ORGLA11G0080900, ORGLA11G0085100, ORGLA11G0091200, ORGLA11G0104100, ORGLA11G0117100, ORGLA11G0117900, ORGLA11G0129800, ORGLA11G0136000, ORGLA11G0143000, ORGLA11G0150700, ORGLA11G0156400, ORGLA11G0170700, ORGLA11G0175200, ORGLA11G0178900, ORGLA11G0179100, ORGLA11G0189100, ORGLA11G0197100, ORGLA11G0204600, ORGLA11G0207500, ORGLA11G0211000, ORGLA11G0216800,
ORGLA11G0217900, ORGLA12G0003700, ORGLA12G0012600, ORGLA12G0015500, ORGLA12G0022600, ORGLA12G0027900, ORGLA12G0030600, ORGLA12G0036400, ORGLA12G0042200, ORGLA12G0045200, ORGLA12G0051900, ORGLA12G0053300, ORGLA12G0053400, ORGLA12G0053700, ORGLA12G0053800, ORGLA12G0056800, ORGLA12G0072200, ORGLA12G0082000, ORGLA12G0082500, ORGLA12G0087200, ORGLA12G0096400, ORGLA12G0103800, ORGLA12G0112800, ORGLA12G0114400, ORGLA12G0115800,
ORGLA12G0115900, ORGLA12G0116200, ORGLA12G0119300, ORGLA12G0129400, ORGLA12G0136300, ORGLA12G0138700, ORGLA12G0151700, ORGLA12G0154000, ORGLA12G0154300, ORGLA12G0168700, ORGLA12G0171300, ORGLA12G0172300, ORGLA12G0182500, ORGLA12G0182900, ORGLA12G0193700, ORGLA12G0198400, rps18
